Organism: Ceratophyllum demersum
Source: MapMan bin assignment (PLAZA 5.0)

(MT) plus-end-tracking (11):
CDE07G1131, CDE06G0362, CDE10G0200, CDE09G0433, CDE04G0439, CDE10G1178, CDE10G0978, CDE07G0858, CDE04G1679, CDE09G0374, CDE02G2416

Factor (7):
CDE02G4469, CDE04G1512, CDE04G3199, CDE06G1475, CDE06G1760, CDE07G0965, CDE07G1773

Growth pause state regulator (4):
CDE05G2062, CDE12G0665, CDE12G0721, CDE05G2004

Cortical (15):
CDE02G0077, CDE02G3776, CDE02G4350, CDE04G1079, CDE05G0223, CDE06G0896, CDE06G0908, CDE07G0191, CDE07G0323, CDE08G0428, CDE08G0822, CDE08G1638, CDE09G0315, CDE09G0408, CDE09G0726

MapMan bin: Cytoskeleton organisation > microtubular network > microtubule dynamics
Identifier: 20.1.5
Parent bin: Cytoskeleton organisation > microtubular network
Child terms with annotated genes: Cytoskeleton organisation > microtubular network > microtubule dynamics > microtubule (MT) plus-end-tracking (11); Cytoskeleton organisation > microtubular network > microtubule dynamics > microtubule-stabilizing factor (WDL) (7); Cytoskeleton organisation > microtubular network > microtubule dynamics > microtubule growth pause state regulator (SPR2) (4); Cytoskeleton organisation > microtubular network > microtubule dynamics > cortical microtubule organisation (15)
